Pathway: Folate biosynthesis - Geoalkalibacter subterraneus
KEGG pathway gsb00790
Organism: Geoalkalibacter subterraneus (Prokaryotes > Bacteria > Thermodesulfobacteriota > Geoalkalibacter)
The steps and any description are KEGG's general ones. This genome's genes are matched to them by orthology.
Class: Metabolism > Metabolism of cofactors and vitamins

[Tetrahydrofolate biosynthesis, GTP => THF (module M00126, partly present)]
(1) GTP => Formamidopyrimidine nucleoside triphosphate. GTP + H2O <=> Formamidopyrimidine nucleoside triphosphate (R00428, EC 3.5.4.16). Catalysed by GTP cyclohydrolase IB: GSUB_00080.
(2) Formamidopyrimidine nucleoside triphosphate => 2,5-Diaminopyrimidine nucleoside triphosphate. Formamidopyrimidine nucleoside triphosphate + H2O <=> 2,5-Diaminopyrimidine nucleoside triphosphate + Formate (R05046, EC 3.5.4.16). Catalysed by GTP cyclohydrolase IB: GSUB_00080.
(3) 2,5-Diaminopyrimidine nucleoside triphosphate <=> 2,5-Diamino-6-(5'-triphosphoryl-3',4'-trihydroxy-2'-oxopentyl)-amino-4-oxopyrimidine (R05048, EC 3.5.4.16). Catalysed by GTP cyclohydrolase IB: GSUB_00080.
(4) 2,5-Diamino-6-(5'-triphosphoryl-3',4'-trihydroxy-2'-oxopentyl)-amino-4-oxopyrimidine => 7,8-Dihydroneopterin 3'-triphosphate. 7,8-Dihydroneopterin 3'-triphosphate + H2O <=> 2,5-Diamino-6-(5'-triphosphoryl-3',4'-trihydroxy-2'-oxopentyl)-amino-4-oxopyrimidine (R04639, EC 3.5.4.16). Catalysed by GTP cyclohydrolase IB: GSUB_00080.
(5) 7,8-Dihydroneopterin 3'-triphosphate => Dihydroneopterin phosphate. Reaction R04638. No gene is listed for this step.
(6) Dihydroneopterin phosphate => 7,8-Dihydroneopterin. Reaction R04621. No gene is listed for this step.
(7) 7,8-Dihydroneopterin => 6-(Hydroxymethyl)-7,8-dihydropterin. Reaction R03504. No gene is listed for this step.
(8) 6-(Hydroxymethyl)-7,8-dihydropterin => 6-Hydroxymethyl-7,8-dihydropterin diphosphate. ATP + 6-(Hydroxymethyl)-7,8-dihydropterin <=> AMP + 6-Hydroxymethyl-7,8-dihydropterin diphosphate (R03503, EC 2.7.6.3). Catalysed by 2-amino-4-hydroxy-6-hydroxymethyldihydropteridine diphosphokinase: GSUB_01810.
(9) From the product of step 7: 6-(Hydroxymethyl)-7,8-dihydropterin => Dihydropteroate. 6-(Hydroxymethyl)-7,8-dihydropterin + 4-Aminobenzoate <=> Dihydropteroate + H2O (R03066, EC 2.5.1.15). Catalysed by dihydropteroate synthase: GSUB_12395.
(10) From the product of step 8: 6-Hydroxymethyl-7,8-dihydropterin diphosphate => Dihydropteroate. 6-Hydroxymethyl-7,8-dihydropterin diphosphate + 4-Aminobenzoate <=> Diphosphate + Dihydropteroate (R03067, EC 2.5.1.15). Catalysed by dihydropteroate synthase: GSUB_12395.
(11) Dihydropteroate => Dihydrofolate. ATP + Dihydropteroate + L-Glutamate <=> ADP + Orthophosphate + Dihydrofolate (R02237, EC 6.3.2.12, 6.3.2.17). Catalysed by dihydrofolate synthase / folylpolyglutamate synthase: GSUB_12450.
(12) Dihydrofolate <=> Tetrahydrofolate. Tetrahydrofolate + NAD+ <=> Dihydrofolate + NADH + H+ (R00936, EC 1.5.1.3). Catalysed by dihydrofolate reductase: GSUB_01900. Alternatively: Tetrahydrofolate + NADP+ <=> Dihydrofolate + NADPH + H+ (R00939, EC 1.5.1.3). Catalysed by dihydrofolate reductase: GSUB_01900.

[PreQ1 biosynthesis, GTP => 7-Aminomethyl-7-deazaguanine (module M00988, partly present)]
(1) GTP => Formamidopyrimidine nucleoside triphosphate. Reaction R00428 (GSUB_00080), as in step 1 of module M00126.
(2) Formamidopyrimidine nucleoside triphosphate => 2,5-Diaminopyrimidine nucleoside triphosphate. Reaction R05046 (GSUB_00080), as in step 2 of module M00126.
(3) 2,5-Diaminopyrimidine nucleoside triphosphate => 2,5-Diamino-6-(5'-triphosphoryl-3',4'-trihydroxy-2'-oxopentyl)-amino-4-oxopyrimidine. Reaction R05048 (GSUB_00080), as in step 3 of module M00126.
(4) 2,5-Diamino-6-(5'-triphosphoryl-3',4'-trihydroxy-2'-oxopentyl)-amino-4-oxopyrimidine => 7,8-Dihydroneopterin 3'-triphosphate. Reaction R04639 (GSUB_00080), as in step 4 of module M00126.
(5) 7,8-Dihydroneopterin 3'-triphosphate => 6-Carboxy-5,6,7,8-tetrahydropterin. 7,8-Dihydroneopterin 3'-triphosphate + H2O <=> 6-Carboxy-5,6,7,8-tetrahydropterin + Acetaldehyde + Triphosphate (R09959, EC 4.1.2.50). Catalysed by 6-pyruvoyltetrahydropterin/6-carboxytetrahydropterin synthase: GSUB_10270.
(6) 6-Carboxy-5,6,7,8-tetrahydropterin => 7-Carboxy-7-carbaguanine. 6-Carboxy-5,6,7,8-tetrahydropterin <=> 7-Carboxy-7-carbaguanine + Ammonia (R10002, EC 4.3.99.3). Catalysed by 7-carboxy-7-deazaguanine synthase: GSUB_10265.
(7) 7-Carboxy-7-carbaguanine => 7-Cyano-7-carbaguanine. 2 ATP + Ammonia + 7-Carboxy-7-carbaguanine <=> 2 AMP + 2 Diphosphate + 7-Cyano-7-carbaguanine (R09978, EC 6.3.4.20). Catalysed by 7-cyano-7-deazaguanine synthase: GSUB_00075.
(8) 7-Cyano-7-carbaguanine => 7-Aminomethyl-7-carbaguanine. Reaction R07605. No gene is listed for this step.

[Further reactions]
  GTP => 2,5-Diamino-6-(5-phospho-D-ribosylamino)pyrimidin-4(3H)-one. GTP + 4 H2O <=> Formate + 2,5-Diamino-6-(5-phospho-D-ribosylamino)pyrimidin-4(3H)-one + 2 Orthophosphate (R00425, EC 3.5.4.25). Catalysed by 3,4-dihydroxy 2-butanone 4-phosphate synthase / GTP cyclohydrolase II: GSUB_07710.
  7,8-Dihydroneopterin 3'-triphosphate => 6-Pyruvoyltetrahydropterin. 7,8-Dihydroneopterin 3'-triphosphate <=> 6-Pyruvoyltetrahydropterin + Triphosphate (R04286, EC 4.2.3.12). Catalysed by 6-pyruvoyltetrahydropterin/6-carboxytetrahydropterin synthase: GSUB_10270.
  GTP => (8S)-3',8-Cyclo-7,8-dihydroguanosine 5'-triphosphate. GTP + S-Adenosyl-L-methionine + Reduced acceptor <=> (8S)-3',8-Cyclo-7,8-dihydroguanosine 5'-triphosphate + 5'-Deoxyadenosine + L-Methionine + Acceptor (R09394, EC 4.1.99.22). Catalysed by GTP 3',8-cyclase: GSUB_14465.
  (8S)-3',8-Cyclo-7,8-dihydroguanosine 5'-triphosphate => Precursor Z. (8S)-3',8-Cyclo-7,8-dihydroguanosine 5'-triphosphate + H2O <=> Precursor Z + Diphosphate (R11372, EC 4.6.1.17). Catalysed by cyclic pyranopterin monophosphate synthase: moaC (GSUB_14515).
  Adenylated molybdopterin => Molybdoenzyme molybdenum cofactor. Adenylated molybdopterin + Molybdate <=> Molybdoenzyme molybdenum cofactor + AMP + H2O (R09735, EC 2.10.1.1). Catalysed by molybdopterin molybdotransferase: GSUB_01620, GSUB_05255.
  4-(beta-D-Ribofuranosyl)aniline 5'-phosphate + 6-Hydroxymethyl-7,8-dihydropterin diphosphate => N-[(7,8-Dihydropterin-6-yl)methyl]-4-(beta-D-ribofuranosyl)aniline 5'-phosphate. 6-Hydroxymethyl-7,8-dihydropterin diphosphate + 4-(beta-D-Ribofuranosyl)aniline 5'-phosphate <=> N-[(7,8-Dihydropterin-6-yl)methyl]-4-(beta-D-ribofuranosyl)aniline 5'-phosphate + Diphosphate (R10339, EC 2.5.1.105). Catalysed by 7,8-dihydropterin-6-yl-methyl-4-(beta-D-ribofuranosyl)aminobenzene 5'-phosphate synthase: GSUB_08445.
  Dihydrofolate <=> Folate. Dihydrofolate + NAD+ <=> Folate + NADH + H+ (R02235, EC 1.5.1.3). Catalysed by dihydrofolate reductase: GSUB_01900.
  Folate => Tetrahydrofolate. Tetrahydrofolate + 2 NAD+ <=> Folate + 2 NADH + 2 H+ (R00937, EC 1.5.1.3). Catalysed by dihydrofolate reductase: GSUB_01900.
  Tetrahydrofolate <=> THF-L-glutamate. ATP + Tetrahydrofolate + L-Glutamate <=> ADP + Orthophosphate + THF-L-glutamate (R00942, EC 6.3.2.17). Catalysed by dihydrofolate synthase / folylpolyglutamate synthase: GSUB_12450.
  Folate => Tetrahydrofolate. Tetrahydrofolate + 2 NADP+ <=> Folate + 2 NADPH + 2 H+ (R00940, EC 1.5.1.3). Catalysed by dihydrofolate reductase: GSUB_01900.
  Dihydrofolate <=> Folate. Dihydrofolate + NADP+ <=> Folate + NADPH + H+ (R02236, EC 1.5.1.3). Catalysed by dihydrofolate reductase: GSUB_01900.
  7,8-Dihydrobiopterin => Tetrahydrobiopterin. Tetrahydrobiopterin + NADP+ <=> 7,8-Dihydrobiopterin + NADPH + H+ (R11765, EC 1.5.1.3). Catalysed by dihydrofolate reductase: GSUB_01900.
  Molybdoenzyme molybdenum cofactor => Guanylyl molybdenum cofactor. Molybdoenzyme molybdenum cofactor + GTP <=> Guanylyl molybdenum cofactor + Diphosphate (R11581, EC 2.7.7.77). Catalysed by molybdopterin-guanine dinucleotide biosynthesis protein: GSUB_11245.
  Molybdoenzyme molybdenum cofactor => Cytidylyl molybdenum cofactor. Molybdoenzyme molybdenum cofactor + CTP <=> Cytidylyl molybdenum cofactor + Diphosphate (R11582, EC 2.7.7.76). Catalysed by molybdenum cofactor cytidylyltransferase: GSUB_04045.
  THF-polyglutamate <=> THF-polyglutamate. ATP + THF-polyglutamate(n) + L-Glutamate <=> ADP + Orthophosphate + THF-polyglutamate(n+1) (R04241, EC 6.3.2.17). Catalysed by dihydrofolate synthase / folylpolyglutamate synthase: GSUB_12450.
